A KEGG organism pathway
Organism: Desulfitobacterium metallireducens (Prokaryotes > Bacteria > Clostridia > Desulfitobacterium)
Derived from the reference map by orthology, which does not show that the pathway is active here.

[Reaction sequence 1]
1. Pyruvate => (S)-2-Acetolactate. (S)-2-Acetolactate + CO2 <=> 2 Pyruvate (R00226, EC 2.2.1.6). Catalysed by acetolactate synthase I/II/III large subunit: DESME_05725, DESME_10845; acetolactate synthase I/III small subunit: DESME_05730, DESME_10840.
2. (S)-2-Acetolactate <=> 3-Hydroxy-3-methyl-2-oxobutanoic acid (R05071, EC 1.1.1.86). Catalysed by ketol-acid reductoisomerase: DESME_05735.
3. 3-Hydroxy-3-methyl-2-oxobutanoic acid <=> (R)-2,3-Dihydroxy-3-methylbutanoate. (R)-2,3-Dihydroxy-3-methylbutanoate + NADP+ <=> 3-Hydroxy-3-methyl-2-oxobutanoic acid + NADPH + H+ (R04440, EC 1.1.1.86). Catalysed by ketol-acid reductoisomerase: DESME_05735.
  Alternative to steps 2-3: (S)-2-Acetolactate => (R)-2,3-Dihydroxy-3-methylbutanoate. (R)-2,3-Dihydroxy-3-methylbutanoate + NADP+ <=> (S)-2-Acetolactate + NADPH + H+ (R04439, EC 1.1.1.86). Catalysed by ketol-acid reductoisomerase: DESME_05735.
4. (R)-2,3-Dihydroxy-3-methylbutanoate => 3-Methyl-2-oxobutanoic acid. (R)-2,3-Dihydroxy-3-methylbutanoate <=> 3-Methyl-2-oxobutanoic acid + H2O (R04441, EC 4.2.1.9). Catalysed by dihydroxy-acid dehydratase: DESME_05720.
5. 3-Methyl-2-oxobutanoic acid => L-Valine. L-Valine + 2-Oxoglutarate <=> 3-Methyl-2-oxobutanoic acid + L-Glutamate (R01214, EC 2.6.1.42). Catalysed by branched-chain amino acid aminotransferase: DESME_04195.
6. New starting compound: 2-Oxobutanoate => (S)-2-Aceto-2-hydroxybutanoate. Pyruvate + 2-Oxobutanoate <=> (S)-2-Aceto-2-hydroxybutanoate + CO2 (R08648, EC 2.2.1.6). Catalysed by acetolactate synthase I/II/III large subunit: DESME_05725, DESME_10845; acetolactate synthase I/III small subunit: DESME_05730, DESME_10840.
7. (S)-2-Aceto-2-hydroxybutanoate <=> (R)-3-Hydroxy-3-methyl-2-oxopentanoate (R05069, EC 1.1.1.86). Catalysed by ketol-acid reductoisomerase: DESME_05735.
8. (R)-3-Hydroxy-3-methyl-2-oxopentanoate <=> (R)-2,3-Dihydroxy-3-methylpentanoate. (R)-2,3-Dihydroxy-3-methylpentanoate + NADP+ <=> (R)-3-Hydroxy-3-methyl-2-oxopentanoate + NADPH + H+ (R05068, EC 1.1.1.86). Catalysed by ketol-acid reductoisomerase: DESME_05735.
9. (R)-2,3-Dihydroxy-3-methylpentanoate => (S)-3-Methyl-2-oxopentanoic acid. (R)-2,3-Dihydroxy-3-methylpentanoate <=> (S)-3-Methyl-2-oxopentanoic acid + H2O (R05070, EC 4.2.1.9). Catalysed by dihydroxy-acid dehydratase: DESME_05720.
10. (S)-3-Methyl-2-oxopentanoic acid => L-Isoleucine. L-Isoleucine + 2-Oxoglutarate <=> (S)-3-Methyl-2-oxopentanoic acid + L-Glutamate (R02199, EC 2.6.1.42). Catalysed by branched-chain amino acid aminotransferase: DESME_04195.

[Reaction sequence 2]
1. 3-Methyl-2-oxobutanoic acid + Acetyl-CoA => alpha-Isopropylmalate. alpha-Isopropylmalate + CoA <=> Acetyl-CoA + 3-Methyl-2-oxobutanoic acid + H2O (R01213, EC 2.3.3.13). Catalysed by 2-isopropylmalate synthase: DESME_05740.
2. alpha-Isopropylmalate <=> (2R,3S)-3-Isopropylmalate. alpha-Isopropylmalate <=> 2-Isopropylmaleate + H2O (R03968, EC 4.2.1.33). Catalysed by 3-isopropylmalate/(R)-2-methylmalate dehydratase large subunit: DESME_05745, DESME_08110; 3-isopropylmalate/(R)-2-methylmalate dehydratase small subunit: leuD (DESME_05750). Then: (2R,3S)-3-Isopropylmalate <=> 2-Isopropylmaleate + H2O (R04001, EC 4.2.1.33). Catalysed by 3-isopropylmalate/(R)-2-methylmalate dehydratase large subunit: DESME_05745, DESME_08110; 3-isopropylmalate/(R)-2-methylmalate dehydratase small subunit: leuD.
3. (2R,3S)-3-Isopropylmalate => 4-Methyl-2-oxopentanoate. (2R,3S)-3-Isopropylmalate + NAD+ <=> (2S)-2-Isopropyl-3-oxosuccinate + NADH + H+ (R04426, EC 1.1.1.85). Catalysed by 3-isopropylmalate dehydrogenase: DESME_05755. Then: 4-Methyl-2-oxopentanoate + CO2 <=> (2S)-2-Isopropyl-3-oxosuccinate (R01652). Non-enzymatic.

[Reaction sequence 3 (genes listed for only part of it)]
1. Pyruvate => (R)-2-Methylmalate. Reaction R07399. No gene is listed for this step.
2. (R)-2-Methylmalate => 2-Methylmaleate. (R)-2-Methylmalate <=> 2-Methylmaleate + H2O (R03896, EC 4.2.1.35). Catalysed by 3-isopropylmalate/(R)-2-methylmalate dehydratase large subunit: DESME_05745, DESME_08110; 3-isopropylmalate/(R)-2-methylmalate dehydratase small subunit: leuD.
3. 2-Methylmaleate => D-erythro-3-Methylmalate. 2-Methylmaleate + H2O <=> D-erythro-3-Methylmalate (R03898, EC 4.2.1.35). Catalysed by 3-isopropylmalate/(R)-2-methylmalate dehydratase large subunit: DESME_05745, DESME_08110; 3-isopropylmalate/(R)-2-methylmalate dehydratase small subunit: leuD.
4. D-erythro-3-Methylmalate => 2-Oxobutanoate. 2-Oxobutanoate + CO2 + NADH + H+ <=> D-erythro-3-Methylmalate + NAD+ (R00994, EC 1.1.1.85). Catalysed by 3-isopropylmalate dehydrogenase: DESME_05755.

[Further reactions]
  L-Threonine => 2-Oxobutanoate. L-Threonine <=> 2-Oxobutanoate + Ammonia (R00996, EC 4.3.1.19). Catalysed by threonine dehydratase: DESME_03185.
  L-Leucine <=> 4-Methyl-2-oxopentanoate. L-Leucine + 2-Oxoglutarate <=> 4-Methyl-2-oxopentanoate + L-Glutamate (R01090, EC 2.6.1.42). Catalysed by branched-chain amino acid aminotransferase: DESME_04195.

This pathway is Valine, leucine and isoleucine biosynthesis - Desulfitobacterium metallireducens.
KEGG pathway dmt00290
Class: Metabolism > Amino acid metabolism

[Modules complete in this genome]
  Valine/isoleucine biosynthesis, pyruvate => valine / 2-oxobutanoate => isoleucine (M00019)
  Isoleucine biosynthesis, threonine => 2-oxobutanoate => isoleucine (M00570)
  Leucine biosynthesis, 2-oxoisovalerate => 2-oxoisocaproate (M00432)
